Galactose metabolism in Pseudoduganella armeniaca

Class: Carbohydrate metabolism. Proteins placed by automatic annotation (unreviewed entries).

Member: galactokinase (EC 2.7.1.6). Genes: galK (C9I28_16635, A0A2R4CBV3)
  alpha-D-galactose + ATP = alpha-D-galactose 1-phosphate + ADP + H(+) [RHEA:13553]
Member: UDP-glucose--hexose-1-phosphate uridylyltransferase (EC 2.7.7.12). Genes: C9I28_16640 (A0A2R4CC70)
  alpha-D-galactose 1-phosphate + UDP-alpha-D-glucose = alpha-D-glucose 1-phosphate + UDP-alpha-D-galactose [RHEA:13989]
Member: UDP-glucose 4-epimerase (EC 5.1.3.2). Genes: galE (C9I28_09775, A0A2R4C8P1)
  UDP-alpha-D-glucose = UDP-alpha-D-galactose [RHEA:22168]
